# Pinene, camphor and geraniol degradation - Gordonia rubripertincta
KEGG pathway gru00907
Organism: Gordonia rubripertincta (Prokaryotes > Bacteria > Actinomycetota > Gordonia)
Projected from a reference pathway through KEGG orthologs, so not all of it need apply to this organism.
Class: Metabolism > Metabolism of terpenoids and polyketides

Reactions
* 3-Hydroxy-3-(4-methylpent-3-en-1-yl)glutaryl-CoA => 7-Methyl-3-oxo-6-octenoyl-CoA. 3-Hydroxy-3-(4-methylpent-3-en-1-yl)glutaryl-CoA <=> 7-Methyl-3-oxo-6-octenoyl-CoA + Acetate (R08090, EC 4.1.3.4). Catalysed by hydroxymethylglutaryl-CoA lyase: yngG1 (GCWB2_00545), yngG2 (GCWB2_10185).
* 7-Methyl-3-oxo-6-octenoyl-CoA => 5-Methylhex-4-enoyl-CoA. 7-Methyl-3-oxo-6-octenoyl-CoA + CoA <=> 5-Methylhex-4-enoyl-CoA + Acetyl-CoA (R08091, EC 2.3.1.16). Catalysed by acetyl-CoA acyltransferase: fadA1 (GCWB2_01690), fadA5 (GCWB2_11040), thlA1 (GCWB2_06295), fadA3 (GCWB2_07540), fadA6 (GCWB2_11795).
* (2E)-5-Methylhexa-2,4-dienoyl-CoA => 3-Hydroxy-5-methylhex-4-enoyl-CoA. (2E)-5-Methylhexa-2,4-dienoyl-CoA + H2O <=> 3-Hydroxy-5-methylhex-4-enoyl-CoA (R08093, EC 4.2.1.17). Catalysed by enoyl-CoA hydratase: echA13 (GCWB2_20710), GCWB2_11715, GCWB2_04110, GCWB2_17030; 3-hydroxyacyl-CoA dehydrogenase / enoyl-CoA hydratase / 3-hydroxybutyryl-CoA epimerase: fadJ2 (GCWB2_22330), fadJ1 (GCWB2_01960).
* 3-Hydroxy-5-methylhex-4-enoyl-CoA => 5-Methyl-3-oxo-4-hexenoyl-CoA. 3-Hydroxy-5-methylhex-4-enoyl-CoA + NAD+ <=> 5-Methyl-3-oxo-4-hexenoyl-CoA + NADH + H+ (R08094, EC 1.1.1.35). Catalysed by 3-hydroxyacyl-CoA dehydrogenase / enoyl-CoA hydratase / 3-hydroxybutyryl-CoA epimerase: fadJ2, fadJ1.
* 5-Methyl-3-oxo-4-hexenoyl-CoA => 3-Methylcrotonyl-CoA. 5-Methyl-3-oxo-4-hexenoyl-CoA + CoA <=> 3-Methylcrotonyl-CoA + Acetyl-CoA (R08095, EC 2.3.1.16). Catalysed by acetyl-CoA acyltransferase: fadA1, fadA5, thlA1, fadA3, fadA6.
* cis-2-Methyl-5-isopropylhexa-2,5-dienoyl-CoA => 3-Hydroxy-2,6-dimethyl-5-methylene-heptanoyl-CoA. cis-2-Methyl-5-isopropylhexa-2,5-dienoyl-CoA + H2O <=> 3-Hydroxy-2,6-dimethyl-5-methylene-heptanoyl-CoA (R06411, EC 4.2.1.17). Catalysed by enoyl-CoA hydratase: echA13, GCWB2_11715, GCWB2_04110, GCWB2_17030; 3-hydroxyacyl-CoA dehydrogenase / enoyl-CoA hydratase / 3-hydroxybutyryl-CoA epimerase: fadJ2, fadJ1.
* trans-2-Methyl-5-isopropylhexa-2,5-dienoyl-CoA => 3-Hydroxy-2,6-dimethyl-5-methylene-heptanoyl-CoA. trans-2-Methyl-5-isopropylhexa-2,5-dienoyl-CoA + H2O <=> 3-Hydroxy-2,6-dimethyl-5-methylene-heptanoyl-CoA (R06412, EC 4.2.1.17). Catalysed by enoyl-CoA hydratase: echA13, GCWB2_11715, GCWB2_04110, GCWB2_17030; 3-hydroxyacyl-CoA dehydrogenase / enoyl-CoA hydratase / 3-hydroxybutyryl-CoA epimerase: fadJ2, fadJ1.
* Links (R)-(+)-Citronellal and Citronellate. (R)-(+)-Citronellal + NAD+ + H2O <=> Citronellate + NADH + H+ (R08087, EC 1.2.1.-). Catalysed by citronellol/citronellal dehydrogenase: fadH1 (GCWB2_06165); citronellol/citronellal dehydrogenase: gdhIV (GCWB2_11800).
* Links (S)-(-)-Citronellal and Citronellate. (S)-(-)-Citronellal + NAD+ + H2O <=> Citronellate + NADH + H+ (R08096, EC 1.2.1.-). Catalysed by citronellol/citronellal dehydrogenase: fadH1; citronellol/citronellal dehydrogenase: gdhIV.
* Links beta-Citronellol and (R)-(+)-Citronellal. beta-Citronellol + NAD+ <=> (R)-(+)-Citronellal + NADH + H+ (R10125, EC 1.1.1.-). Catalysed by citronellol/citronellal dehydrogenase: fadH1; citronellol/citronellal dehydrogenase: gdhIV.
* Links (-)-Citronellol and (S)-(-)-Citronellal. (-)-Citronellol + NAD+ <=> (S)-(-)-Citronellal + NADH + H+ (R10126, EC 1.1.1.-). Catalysed by citronellol/citronellal dehydrogenase: fadH1; citronellol/citronellal dehydrogenase: gdhIV.
